A KEGG organism pathway
Organism: Austrofundulus limnaeus (annual killifish) (Eukaryotes > Animals > Fishes > other Teleostei)
Derived from the reference map by orthology, which does not show that the pathway is active here.

## Reactions
* Malonyl-[acp] methyl ester => 3-Ketoglutaryl-[acp] methyl ester. Malonyl-[acp] methyl ester + Malonyl-[acyl-carrier protein] <=> 3-Ketoglutaryl-[acp] methyl ester + CO2 + Acyl-carrier protein (R10115, EC 2.3.1.179). Catalysed by 3-oxoacyl-[acyl-carrier-protein] synthase II: oxsm (106530863).
* Glutaryl-[acp] methyl ester => 3-Ketopimeloyl-[acp] methyl ester. Glutaryl-[acp] methyl ester + Malonyl-[acyl-carrier protein] <=> 3-Ketopimeloyl-[acp] methyl ester + CO2 + Acyl-carrier protein (R10119, EC 2.3.1.179). Catalysed by 3-oxoacyl-[acyl-carrier-protein] synthase II: oxsm.
* Biotin => Biotinyl-5'-AMP. ATP + Biotin <=> Diphosphate + Biotinyl-5'-AMP (R01074, EC 6.3.4.10, 6.3.4.11, 6.3.4.15, 6.3.4.9). Catalysed by biotin---protein ligase: hlcs (106534551).
* Biotinyl-5'-AMP => Holo-[carboxylase]. Biotinyl-5'-AMP + Apo-[carboxylase] <=> AMP + Holo-[carboxylase] (R05145, EC 6.3.4.10, 6.3.4.11, 6.3.4.15, 6.3.4.9). Catalysed by biotin---protein ligase: hlcs.
* Biocytin => L-Lysine + Biotin. Biocytin + H2O <=> Biotin + L-Lysine (R01077, EC 3.5.1.12). Catalysed by biotinidase: 106521953, btd (106530461).

Name of this pathway: Biotin metabolism - Austrofundulus limnaeus (annual killifish)
KEGG pathway alim00780
Class: Metabolism > Metabolism of cofactors and vitamins
